Gluconeogenesis in Penaeus vannamei

Class: Carbohydrate biosynthesis. Proteins placed by automatic annotation (unreviewed entries).

Member: fructose-bisphosphatase (EC 3.1.3.11). Genes: A0A0D3QZ08, C7M84_021395 (A0A3R7P4D7)
  beta-D-fructose 1,6-bisphosphate + H2O = beta-D-fructose 6-phosphate + phosphate [RHEA:11064]
Member: triose-phosphate isomerase (EC 5.3.1.1). Genes: TIM (K0E682), C7M84_013394 (A0A3R7M0L9), C7M84_025236 (A0A3R7MFZ5), C7M84_013397 (A0A3R7MI13), C7M84_013396 (A0A3R7MS41), C7M84_013398 (A0A3R7PEJ8), C7M84_025235 (A0A3R7PSU2), C7M84_025338 (A0A3R7QX74), C7M84_013395 (A0A423SWC5), C7M84_025339 (A0A423TYF5), C7M84_024531 (A0A423U0R0), C7M84_024530 (A0A423U0R2), C7M84_024536 (A0A423U0T8), TPI (A0A7S9C1R6)
  D-glyceraldehyde 3-phosphate = dihydroxyacetone phosphate [RHEA:18585]
Other members. Genes: C7M84_024321 (A0A3R7PTY8), C7M84_013941 (A0A423SUV3)
